Porphyrin metabolism - Komagataella phaffii
KEGG pathway ppa00860
Organism: Komagataella phaffii (Eukaryotes > Fungi > Ascomycetes > Pichiomycetes)
Projected from a reference pathway through KEGG orthologs, so not all of it need apply to this organism.
Class: Metabolism > Metabolism of cofactors and vitamins

Porphyrins are a group of chemical compounds with the backbone ring structure consisting of four linked pyrrole units. Metal complexes of porphyrins, as well as those of corrinoids with the one-carbon shorter ring structure, play important biological roles. They include iron-containing heme, magnesium-containing chlorophyll, nickel-containing coenzyme F430 and cobalt-containing cobamide (such as vitamin B12 coenzyme) as shown in this map.

[Heme biosynthesis, animals and fungi, glycine => heme (module M00868, complete in this genome)]
(1) Glycine => 5-Aminolevulinate. Succinyl-CoA + Glycine <=> 5-Aminolevulinate + CoA + CO2 (R00830, EC 2.3.1.37). Catalysed by 5-aminolevulinate synthase: PAS_chr2-1_0716.
(2) 5-Aminolevulinate => Porphobilinogen. 2 5-Aminolevulinate <=> Porphobilinogen + 2 H2O (R00036, EC 4.2.1.24). Catalysed by porphobilinogen synthase: PAS_chr4_0418.
(3) Porphobilinogen => Hydroxymethylbilane. 4 Porphobilinogen + H2O <=> Hydroxymethylbilane + 4 Ammonia (R00084, EC 2.5.1.61). Catalysed by hydroxymethylbilane synthase: PAS_chr1-4_0303.
(4) Hydroxymethylbilane => Uroporphyrinogen III. Hydroxymethylbilane <=> Uroporphyrinogen III + H2O (R03165, EC 4.2.1.75). Catalysed by uroporphyrinogen-III synthase: PAS_chr2-1_0533.
(5) Uroporphyrinogen III => Coproporphyrinogen III. Uroporphyrinogen III <=> Coproporphyrinogen III + 4 CO2 (R03197, EC 4.1.1.37). Catalysed by uroporphyrinogen decarboxylase: PAS_chr3_0954.
(6) Coproporphyrinogen III => Protoporphyrinogen IX. Coproporphyrinogen III + Oxygen <=> Protoporphyrinogen IX + 2 CO2 + 2 H2O (R03220, EC 1.3.3.3). Catalysed by coproporphyrinogen III oxidase: PAS_chr3_0943.
(7) Protoporphyrinogen IX => Protoporphyrin. Protoporphyrinogen IX + 3 Oxygen <=> Protoporphyrin + 3 Hydrogen peroxide (R03222, EC 1.3.3.4). Catalysed by protoporphyrinogen/coproporphyrinogen III oxidase: PAS_chr4_0055.
(8) Protoporphyrin => Heme. Protoporphyrin + Fe2+ <=> Heme + 2 H+ (R00310, EC 4.98.1.1). Catalysed by protoporphyrin/coproporphyrin ferrochelatase: PAS_chr3_0264.

[Siroheme biosynthesis, glutamyl-tRNA => siroheme (module M00846, partly present)]
(1) L-Glutamyl-tRNA(Glu) => (S)-4-Amino-5-oxopentanoate. Reaction R04109. No gene is listed for this step.
(2) (S)-4-Amino-5-oxopentanoate => 5-Aminolevulinate. Reaction R02272. No gene is listed for this step.
(3) 5-Aminolevulinate => Porphobilinogen. Reaction R00036 (PAS_chr4_0418), as in step 2 of module M00868.
(4) Porphobilinogen => Hydroxymethylbilane. Reaction R00084 (PAS_chr1-4_0303), as in step 3 of module M00868.
(5) Hydroxymethylbilane => Uroporphyrinogen III. Reaction R03165 (PAS_chr2-1_0533), as in step 4 of module M00868.
(6) Uroporphyrinogen III => Precorrin 2. 2 S-Adenosyl-L-methionine + Uroporphyrinogen III <=> 2 S-Adenosyl-L-homocysteine + Precorrin 2 (R03194, EC 2.1.1.107). Catalysed by uroporphyrin-III C-methyltransferase: PAS_chr1-3_0078.
(7) Precorrin 2 => Sirohydrochlorin. Precorrin 2 + NAD+ <=> Sirohydrochlorin + NADH + H+ (R03947, EC 1.3.1.76). Catalysed by precorrin-2 dehydrogenase / sirohydrochlorin ferrochelatase: PAS_chr1-4_0222.
(8) Sirohydrochlorin => Siroheme. Siroheme + 2 H+ <=> Fe2+ + Sirohydrochlorin (R02864, EC 4.99.1.4). Catalysed by precorrin-2 dehydrogenase / sirohydrochlorin ferrochelatase: PAS_chr1-4_0222.

[Heme biosynthesis, bacteria, glutamyl-tRNA => coproporphyrin III => heme (module M00926, partly present)]
(1) L-Glutamyl-tRNA(Glu) => (S)-4-Amino-5-oxopentanoate. Reaction R04109. No gene is listed for this step.
(2) (S)-4-Amino-5-oxopentanoate => 5-Aminolevulinate. Reaction R02272. No gene is listed for this step.
(3) 5-Aminolevulinate => Porphobilinogen. Reaction R00036 (PAS_chr4_0418), as in step 2 of module M00868.
(4) Porphobilinogen => Hydroxymethylbilane. Reaction R00084 (PAS_chr1-4_0303), as in step 3 of module M00868.
(5) Hydroxymethylbilane => Uroporphyrinogen III. Reaction R03165 (PAS_chr2-1_0533), as in step 4 of module M00868.
(6) Uroporphyrinogen III => Coproporphyrinogen III. Reaction R03197 (PAS_chr3_0954), as in step 5 of module M00868.
(7) Coproporphyrinogen III => Coproporphyrin III. Coproporphyrinogen III + 3 Oxygen <=> Coproporphyrin III + 3 Hydrogen peroxide (R04178, EC 1.3.3.15). Catalysed by protoporphyrinogen/coproporphyrinogen III oxidase: PAS_chr4_0055.
(8) Coproporphyrin III => Fe-coproporphyrin III. Fe-coproporphyrin III + 2 H+ <=> Coproporphyrin III + Fe2+ (R11329, EC 4.99.1.9). Catalysed by protoporphyrin/coproporphyrin ferrochelatase: PAS_chr3_0264.
(9) Fe-coproporphyrin III => Heme. Reaction R11522. No gene is listed for this step.

[Further reactions]
* L-Glutamate => L-Glutamyl-tRNA(Glu). tRNA(Glu) + L-Glutamate + ATP <=> L-Glutamyl-tRNA(Glu) + Diphosphate + AMP (R05578, EC 6.1.1.17). Catalysed by glutamyl-tRNA synthetase: PAS_chr1-1_0241, PAS_chr1-4_0598.
* Uroporphyrinogen I => Coproporphyrinogen I. Uroporphyrinogen I <=> Coproporphyrinogen I + 4 CO2 (R04972, EC 4.1.1.37). Catalysed by uroporphyrinogen decarboxylase: PAS_chr3_0954.
* Fe2+ => Fe3+. Oxygen + 4 Fe2+ + 4 H+ <=> 4 Fe3+ + 2 H2O (R00078, EC 1.16.3.1). Catalysed by frataxin: PAS_chr1-4_0025.
* Heme => Cytochrome c. Cytochrome c <=> Apocytochrome c + Heme (R02480, EC 4.4.1.17). Catalysed by cytochrome c heme-lyase: PAS_chr2-2_0290, PAS_chr2-2_0293.
* Heme => Heme O. Heme + H2O + trans,trans-Farnesyl diphosphate <=> Heme O + Diphosphate (R07411, EC 2.5.1.141). Catalysed by heme o synthase: PAS_chr1-3_0194.
* Heme O => Heme A. Heme O + H2O + 2 Acceptor <=> Heme A + 2 Reduced acceptor (R07412, EC 1.17.99.9). Catalysed by heme a synthase: PAS_chr4_0449.

[Compounds on the reference map, across all species]
L-Glutamate; Heme; Glycine; L-Threonine; Cobamide coenzyme; 5-Aminolevulinate; Bilirubin; Biliverdin; Cytochrome c; Cob(II)alamin; Siroheme; Cob(I)alamin; Porphobilinogen; Aquacob(III)alamin; Hydroxymethylbilane; Uroporphyrinogen III; Protoporphyrinogen IX; Hemoglobin; Chlorophyllide; Protoporphyrin; Precorrin 2; Uroporphyrin III; 4,5-Dioxopentanoate; Cyanocobalamin; Protochlorophyllide; L-Glutamyl-tRNA(Glu); Transferrin[Fe(II)]2; Dimethylbenzimidazole; Transferrin[Fe(III)]2; (R)-1-Aminopropan-2-ol; Coproporphyrinogen III; Aminoimidazole ribotide; Magnesium protoporphyrin; (S)-4-Amino-5-oxopentanoate; D-1-Aminopropan-2-ol O-phosphate; Magnesium protoporphyrin monomethyl ester; N1-(5-Phospho-alpha-D-ribosyl)-5,6-dimethylbenzimidazole; Chlorophyll a; Chlorophyll b; Uroporphyrinogen I; Uroporphyrin I; Coproporphyrinogen I; Coproporphyrin I; Coproporphyrin III; Precorrin 3A; Cobyrinate; Cobinamide; alpha-Ribazole; Coenzyme F430; Sirohydrochlorin; Apoferritin; Apotransferrin; Oxyhemoglobin; Myoglobin; Cytochrome a; Catalase; Peroxidase; (3Z)-Phycocyanobilin; Bilirubin beta-diglucuronide; L-Urobilinogen; I-Urobilinogen; D-Urobilinogen; L-Urobilin; Urobilin; D-Urobilin; Pheophytin a; Bacteriopheophytin; (3Z)-Phycoerythrobilin; (3Z)-Phytochromobilin; Precorrin 6Y; Precorrin 6X; Hydrogenobyrinate; Precorrin 3B; Precorrin 4; Precorrin 8X; Precorrin 5; Hydrogenobyrinate a,c diamide; Cob(II)yrinate a,c diamide; Cob(I)yrinate a,c diamide; Adenosyl cobyrinate a,c diamide; Adenosyl cobyrinate hexaamide; Adenosyl cobinamide; Adenosyl cobinamide phosphate; Adenosine-GDP-cobinamide; Bacteriochlorophyll a; Bacteriochlorophyll b; Cobalt-sirohydrochlorin; Cobalt-precorrin 4; Cobalt-precorrin 6; Cobalt-dihydro-precorrin 6; Cobalt-precorrin 8; 15,16-Dihydrobiliverdin; 13(1)-Hydroxy-magnesium-protoporphyrin IX 13-monomethyl ester; 13(1)-Oxo-magnesium-protoporphyrin IX 13-monomethyl ester; Divinylprotochlorophyllide; Divinyl chlorophyllide a; Divinylchlorophyll a; Zn-Bacteriochlorophyll a; L-Threonine O-3-phosphate; Fe2+; Fe3+; Heme A; Heme O; Cobalt-precorrin 5A; Cobalt-precorrin 5B; Cobalt-precorrin 7; 7(1)-Hydroxychlorophyllide a; Chlorophyllide b; Cobalt-factor III; Pheophorbide a; Red chlorophyll catabolite; Pyropheophorbide a; Primary fluorescent chlorophyll catabolite; 7(1)-Hydroxychlorophyll a; 3-Vinylbacteriochlorophyllide a; 3-Hydroxyethylbacteriochlorophyllide a; 3-Hydroxyethylchlorophyllide a; Bacteriochlorophyllide a; Bacteriochlorophyllide b; 8-Ethyl-12-methyl-3-vinylbacteriochlorophyllide d; Bacteriochlorophyllide d; Bacteriochlorophyllide c; Bacteriochlorophyll d; Bacteriochlorophyll c; Ferritin; 5-Oxo-delta-bilirubin; Geranylgeranyl bacteriochlorophyllide a; Fe-coproporphyrin III; 8,12-Diethyl-3-vinylbacteriochlorophyllide d; 12-Ethyl-8-propyl-3-vinylbacteriochlorophyllide d; 12-Ethyl-8-isobutyl-3-vinylbacteriochlorophyllide d; 8-Ethyl-12-methylbacteriochlorophyllide d; 8,12-Diethylbacteriochlorophyllide d; 12-Ethyl-8-propylbacteriochlorophyllide d; 12-Ethyl-8-isobutylbacteriochlorophyllide d; Geranylgeranyl bacteriochlorophyllide b; Nickel-sirohydrochlorin; Nickel-sirohydrochlorin a,c-diamide; 15,17(3)-Seco-F430-17(3)-acid; Bacteriochlorophyllide e; Biliverdin-IX-delta; Biliverdin-IX-beta; 5-Hydroxybenzimidazole; 12,18-Didecarboxysiroheme; Dihydro-heme d1; Heme d1; 5-Methoxybenzimidazole; 5-Methoxy-6-methylbenzimidazole

[Modules complete in this genome]
* Heme biosynthesis, animals and fungi, glycine => heme (M00868)

[Related pathways]
* Purine metabolism; Alanine, aspartate and glutamate metabolism; Glycine, serine and threonine metabolism; Riboflavin metabolism
